Cell wall organisation > pectin > rhamnogalacturonan II > biosynthesis
Panicum hallii, MapMan bin assignment (PLAZA 5.0)

Identifier: 21.3.3.1
Parent bin: Cell wall organisation > pectin > rhamnogalacturonan II
Child terms with annotated genes: Cell wall organisation > pectin > rhamnogalacturonan II > biosynthesis > 1,3-alpha-D-xylosyltransferase (3); Cell wall organisation > pectin > rhamnogalacturonan II > biosynthesis > 2-keto-3-deoxymanno-octulosonic acid (KDO) biosynthesis (3)

Cell wall organisation > pectin > rhamnogalacturonan II > biosynthesis > 1,3-alpha-D-xylosyltransferase (3):
- Pahal.1G415900
- Pahal.1G416000
- Pahal.3G298800

Cell wall organisation > pectin > rhamnogalacturonan II > biosynthesis > 2-keto-3-deoxymanno-octulosonic acid (KDO) biosynthesis (3):
- Pahal.1G042500
- Pahal.3G059400
- Pahal.3G182300
